Histidine metabolism in unclassified Anaerostipes (metagenomic species pangenome msp_1906)
Subsystem of Gut microbiome atlas model msp_1906, a genome-scale metabolic model of unclassified Anaerostipes (metagenomic species pangenome msp_1906). It holds 3 reactions.
The model file names no subsystems; reactions are grouped by the subsystem or pathway that their identifiers have in BiGG, VMH, KEGG or MetaCyc, so a group may be only a fragment of its pathway.

reaction | equation | compartment | EC | gene rule | PMID
4-imidazolone-5-propanoate amidohydrolase | H2O + 4-Imidazolone-5-propanoate → N-Formimino-L-glutamate | cytosol | 3.5.2.7 | - | -
5-Amino-2-oxopentanoate:2-oxoglutarate aminotransferase | 2-Oxoglutarate + L-histidinol-phosphate ⇌ L-Glutamate + imidazole acetol-phosphate | cytosol | 2.6.1.9 | - | -
D-erythro-1-(Imidazol-4-yl)glycerol 3-phosphate hydro-lyase | D-erythro-imidazol-glycerol-phosphate → H2O + imidazole acetol-phosphate | cytosol | 4.2.1.19 | - | -